AMP biosynthesis via salvage pathway in Parasedimentitalea marina

Class: Purine metabolism. Proteins placed by automatic annotation (unreviewed entries).

Sub-pathway: AMP from ADP
Step 1 of 1: adenylate kinase (EC 2.7.4.3). Genes: adk (EBB79_01425, A0A3T0MY62), adk (EBB79_07820, A0A3T0N1E9)
  AMP + ATP = 2 ADP [RHEA:12973]

Sub-pathway: AMP from adenine
Step 1 of 1: adenine phosphoribosyltransferase (EC 2.4.2.7). Genes: apt (EBB79_04475, A0A3T0MZL6)
  AMP + diphosphate = 5-phospho-alpha-D-ribose 1-diphosphate + adenine [RHEA:16609]
